Riboflavin metabolism - Exiguobacterium sibiricum
KEGG pathway esi00740
Organism: Exiguobacterium sibiricum (Prokaryotes > Bacteria > Bacilli > Exiguobacterium)
Projected from a reference pathway through KEGG orthologs, so not all of it need apply to this organism.
Class: Metabolism > Metabolism of cofactors and vitamins

Riboflavin biosynthesis, plants and bacteria, GTP => riboflavin/FMN/FAD (module M00125, complete in this genome):
(1) GTP => 2,5-Diamino-6-(5-phospho-D-ribosylamino)pyrimidin-4(3H)-one. GTP + 4 H2O <=> Formate + 2,5-Diamino-6-(5-phospho-D-ribosylamino)pyrimidin-4(3H)-one + 2 Orthophosphate (R00425, EC 3.5.4.25). Catalysed by 3,4-dihydroxy 2-butanone 4-phosphate synthase / GTP cyclohydrolase II: Exig_2714.
(2) 2,5-Diamino-6-(5-phospho-D-ribosylamino)pyrimidin-4(3H)-one => 5-Amino-6-(5'-phosphoribosylamino)uracil. 2,5-Diamino-6-(5-phospho-D-ribosylamino)pyrimidin-4(3H)-one + H2O <=> 5-Amino-6-(5'-phosphoribosylamino)uracil + Ammonia (R03459, EC 3.5.4.26). Catalysed by diaminohydroxyphosphoribosylaminopyrimidine deaminase / 5-amino-6-(5-phosphoribosylamino)uracil reductase: Exig_2716.
(3) 5-Amino-6-(5'-phosphoribosylamino)uracil => 5-Amino-6-(5'-phospho-D-ribitylamino)uracil. 5-Amino-6-(5'-phospho-D-ribitylamino)uracil + NADP+ <=> 5-Amino-6-(5'-phosphoribosylamino)uracil + NADPH + H+ (R03458, EC 1.1.1.193). Catalysed by diaminohydroxyphosphoribosylaminopyrimidine deaminase / 5-amino-6-(5-phosphoribosylamino)uracil reductase: Exig_2716.
(4) 5-Amino-6-(5'-phospho-D-ribitylamino)uracil => 5-Amino-6-(1-D-ribitylamino)uracil. 5-Amino-6-(5'-phospho-D-ribitylamino)uracil + H2O <=> 5-Amino-6-(1-D-ribitylamino)uracil + Orthophosphate (R07280, EC 3.1.3.104). Catalysed by 5-amino-6-(5-phospho-D-ribitylamino)uracil phosphatase: Exig_0757.
(5) New starting compound: D-Ribulose 5-phosphate => L-3,4-Dihydroxybutan-2-one 4-phosphate. D-Ribulose 5-phosphate <=> L-3,4-Dihydroxybutan-2-one 4-phosphate + Formate (R07281, EC 4.1.99.12). Catalysed by 3,4-dihydroxy 2-butanone 4-phosphate synthase / GTP cyclohydrolase II: Exig_2714.
(6) 5-Amino-6-(1-D-ribitylamino)uracil + L-3,4-Dihydroxybutan-2-one 4-phosphate => 6,7-Dimethyl-8-(D-ribityl)lumazine. 5-Amino-6-(1-D-ribitylamino)uracil + L-3,4-Dihydroxybutan-2-one 4-phosphate <=> 6,7-Dimethyl-8-(D-ribityl)lumazine + 2 H2O + Orthophosphate (R04457, EC 2.5.1.78). Catalysed by 6,7-dimethyl-8-ribityllumazine synthase: Exig_2713.
(7) 6,7-Dimethyl-8-(D-ribityl)lumazine => Riboflavin. 2 6,7-Dimethyl-8-(D-ribityl)lumazine <=> Riboflavin + 5-Amino-6-(1-D-ribitylamino)uracil (R00066, EC 2.5.1.9). Catalysed by riboflavin synthase: Exig_2715.
(8) Riboflavin => FMN. ATP + Riboflavin <=> ADP + FMN (R00549, EC 2.7.1.26). Catalysed by riboflavin kinase / FMN adenylyltransferase: Exig_1834.
(9) FMN => FAD. ATP + FMN <=> Diphosphate + FAD (R00161, EC 2.7.7.2). Catalysed by riboflavin kinase / FMN adenylyltransferase: Exig_1834.

Further reactions:
FMN => Reduced FMN. Reduced FMN + NADP+ <=> FMN + NADPH + H+ (R05706, EC 1.5.1.38). Catalysed by FMN reductase (NADPH): Exig_0560.
Dimethylallyl diphosphate => Dimethylallyl phosphate. Dimethylallyl diphosphate + H2O <=> Dimethylallyl phosphate + Orthophosphate (R12896, EC 3.6.1.-). Catalysed by ADP-ribose diphosphatase: Exig_0999.
Prenol => Dimethylallyl phosphate. Prenol + ATP <=> Dimethylallyl phosphate + ADP (R12897, EC 2.7.1.-). Catalysed by hydroxyethylthiazole kinase: Exig_0541.

Modules complete in this genome:
Riboflavin biosynthesis, plants and bacteria, GTP => riboflavin/FMN/FAD (M00125)
